Pathway: Purine metabolism - Amycolatopsis cynarae
KEGG pathway acyn00230
Organism: Amycolatopsis cynarae (Prokaryotes > Bacteria > Actinomycetota > Amycolatopsis)
Derived from the reference map by orthology, which does not show that the pathway is active here.
Only part of this genome's gene assignments is listed here.
Class: Metabolism > Nucleotide metabolism

De novo purine biosynthesis, PRPP + glutamine => IMP (module M00048, complete in this genome)
(1) 5-Phospho-alpha-D-ribose 1-diphosphate + L-Glutamine => 5-Phosphoribosylamine. 5-Phosphoribosylamine + Diphosphate + L-Glutamate <=> L-Glutamine + 5-Phospho-alpha-D-ribose 1-diphosphate + H2O (R01072, EC 2.4.2.14). Catalysed by amidophosphoribosyltransferase: purF (ORV05_33555).
(2) 5-Phosphoribosylamine => 5'-Phosphoribosylglycinamide. ATP + 5-Phosphoribosylamine + Glycine <=> ADP + Orthophosphate + 5'-Phosphoribosylglycinamide (R04144, EC 6.3.4.13). Catalysed by phosphoribosylamine---glycine ligase: purD (ORV05_33730).
(3) 5'-Phosphoribosylglycinamide => 5'-Phosphoribosyl-N-formylglycinamide. 10-Formyltetrahydrofolate + 5'-Phosphoribosylglycinamide <=> Tetrahydrofolate + 5'-Phosphoribosyl-N-formylglycinamide (R04325, EC 2.1.2.2). Catalysed by phosphoribosylglycinamide formyltransferase 1: purN (ORV05_29720).
(4) 5'-Phosphoribosyl-N-formylglycinamide => 2-(Formamido)-N1-(5'-phosphoribosyl)acetamidine. ATP + 5'-Phosphoribosyl-N-formylglycinamide + L-Glutamine + H2O <=> ADP + Orthophosphate + 2-(Formamido)-N1-(5'-phosphoribosyl)acetamidine + L-Glutamate (R04463, EC 6.3.5.3). Catalysed by phosphoribosylformylglycinamidine synthase subunit PurS: purS (ORV05_33630); phosphoribosylformylglycinamidine synthase subunit PurQ / glutaminase: purQ (ORV05_33625); phosphoribosylformylglycinamidine synthase subunit PurL: purL (ORV05_33610).
(5) 2-(Formamido)-N1-(5'-phosphoribosyl)acetamidine => Aminoimidazole ribotide. ATP + 2-(Formamido)-N1-(5'-phosphoribosyl)acetamidine <=> ADP + Orthophosphate + Aminoimidazole ribotide (R04208, EC 6.3.3.1). Catalysed by phosphoribosylformylglycinamidine cyclo-ligase: purM (ORV05_33550).
(6) Aminoimidazole ribotide => 5-Carboxyamino-1-(5-phospho-D-ribosyl)imidazole. Reaction R07404.
(7) 5-Carboxyamino-1-(5-phospho-D-ribosyl)imidazole <=> 1-(5-Phospho-D-ribosyl)-5-amino-4-imidazolecarboxylate (R07405, EC 5.4.99.18). Catalysed by 5-(carboxyamino)imidazole ribonucleotide mutase: purE (ORV05_28985).
(8) 1-(5-Phospho-D-ribosyl)-5-amino-4-imidazolecarboxylate <=> 1-(5'-Phosphoribosyl)-5-amino-4-(N-succinocarboxamide)-imidazole. Reaction R04591.
(9) 1-(5'-Phosphoribosyl)-5-amino-4-(N-succinocarboxamide)-imidazole <=> 1-(5'-Phosphoribosyl)-5-amino-4-imidazolecarboxamide. 1-(5'-Phosphoribosyl)-5-amino-4-(N-succinocarboxamide)-imidazole <=> Fumarate + 1-(5'-Phosphoribosyl)-5-amino-4-imidazolecarboxamide (R04559, EC 4.3.2.2). Catalysed by adenylosuccinate lyase: purB (ORV05_33665).
(10) 1-(5'-Phosphoribosyl)-5-amino-4-imidazolecarboxamide => 1-(5'-Phosphoribosyl)-5-formamido-4-imidazolecarboxamide. 10-Formyltetrahydrofolate + 1-(5'-Phosphoribosyl)-5-amino-4-imidazolecarboxamide <=> Tetrahydrofolate + 1-(5'-Phosphoribosyl)-5-formamido-4-imidazolecarboxamide (R04560, EC 2.1.2.3). Catalysed by phosphoribosylaminoimidazolecarboxamide formyltransferase / IMP cyclohydrolase: purH (ORV05_29715).
(11) 1-(5'-Phosphoribosyl)-5-formamido-4-imidazolecarboxamide <=> IMP. IMP + H2O <=> 1-(5'-Phosphoribosyl)-5-formamido-4-imidazolecarboxamide (R01127, EC 3.5.4.10). Catalysed by phosphoribosylaminoimidazolecarboxamide formyltransferase / IMP cyclohydrolase: purH.

Adenine ribonucleotide biosynthesis, IMP => ADP,ATP (module M00049, complete in this genome)
(1) IMP => N6-(1,2-Dicarboxyethyl)-AMP. Reaction R01135.
(2) N6-(1,2-Dicarboxyethyl)-AMP => AMP. N6-(1,2-Dicarboxyethyl)-AMP <=> Fumarate + AMP (R01083, EC 4.3.2.2). Catalysed by adenylosuccinate lyase: purB.
(3) AMP <=> ADP. Reaction R00127 or R00333.
(4) ADP <=> ATP. ATP + NDP <=> ADP + Nucleoside triphosphate (R00331, EC 2.7.4.6). Catalysed by nucleoside-diphosphate kinase: ndk (ORV05_24260).

Purine degradation, xanthine => urea (module M00546, partly present)
(1) Xanthine => Urate. Xanthine + NAD+ + H2O <=> Urate + NADH + H+ (R02103, EC 1.17.1.4). Catalysed by xanthine dehydrogenase YagS FAD-binding subunit: ORV05_09170.
(2) Urate => 5-Hydroxyisourate. Urate + Oxygen + H2O <=> 5-Hydroxyisourate + Hydrogen peroxide (R02106, EC 1.7.3.3). Catalysed by urate oxidase: pucL (ORV05_25065).
(3) 5-Hydroxyisourate => 5-Hydroxy-2-oxo-4-ureido-2,5-dihydro-1H-imidazole-5-carboxylate. 5-Hydroxyisourate + H2O <=> 5-Hydroxy-2-oxo-4-ureido-2,5-dihydro-1H-imidazole-5-carboxylate (R06601, EC 3.5.2.17). Catalysed by 5-hydroxyisourate hydrolase: uraH (ORV05_25060).
(4) 5-Hydroxy-2-oxo-4-ureido-2,5-dihydro-1H-imidazole-5-carboxylate => (S)-Allantoin. 5-Hydroxy-2-oxo-4-ureido-2,5-dihydro-1H-imidazole-5-carboxylate <=> (S)-Allantoin + CO2 (R06604, EC 4.1.1.97). Catalysed by 2-oxo-4-hydroxy-4-carboxy-5-ureidoimidazoline decarboxylase: uraD (ORV05_25055).
(5) (S)-Allantoin <=> Allantoate. (S)-Allantoin + H2O <=> Allantoate (R02425, EC 3.5.2.5). Catalysed by allantoinase: allB (ORV05_25035).
(6) Allantoate <=> Urea. Allantoate + H2O <=> (S)-Ureidoglycolate + Urea (R02422, EC 3.5.3.4). Catalysed by allantoicase: alc (ORV05_25030).

Adenine ribonucleotide degradation, AMP => Urate (module M00958, partly present)
(1) AMP => IMP. Reaction R00181.
(2) IMP => Inosine. IMP + H2O <=> Inosine + Orthophosphate (R01126, EC 3.1.3.5). Catalysed by 5'-nucleotidase: ORV05_33415.
(3) From the substrate of step 1: AMP => Adenosine. AMP + H2O <=> Adenosine + Orthophosphate (R00183, EC 3.1.3.5). Catalysed by 5'-nucleotidase: ORV05_33415.
(4) Adenosine => Inosine. Adenosine + H2O <=> Inosine + Ammonia (R01560, EC 3.5.4.4). Catalysed by purine-nucleoside/S-methyl-5'-thioadenosine phosphorylase / adenosine deaminase: pgeF (ORV05_21930).
(5) Inosine <=> Hypoxanthine. Inosine + Orthophosphate <=> Hypoxanthine + alpha-D-Ribose 1-phosphate (R01863, EC 2.4.2.1). Catalysed by purine-nucleoside/S-methyl-5'-thioadenosine phosphorylase / adenosine deaminase: pgeF.
(6) Hypoxanthine => Xanthine. Hypoxanthine + NAD+ + H2O <=> Xanthine + NADH + H+ (R01768, EC 1.17.1.4). Catalysed by xanthine dehydrogenase YagS FAD-binding subunit: ORV05_09170.
(7) Xanthine => Urate. Reaction R02103 (ORV05_09170), as in step 1 of module M00546.

Guanine ribonucleotide biosynthesis, IMP => GDP,GTP (module M00050, partly present)
(1) IMP => Xanthosine 5'-phosphate. Reaction R01130.
(2) Xanthosine 5'-phosphate => GMP. ATP + Xanthosine 5'-phosphate + Ammonia <=> AMP + Diphosphate + GMP (R01230, EC 6.3.5.2). Catalysed by GMP synthase (glutamine-hydrolysing): guaA (ORV05_29830). Alternatively: ATP + Xanthosine 5'-phosphate + L-Glutamine + H2O <=> AMP + Diphosphate + GMP + L-Glutamate (R01231, EC 6.3.5.2). Catalysed by GMP synthase (glutamine-hydrolysing): guaA.
(3) GMP <=> GDP. ATP + GMP <=> ADP + GDP (R00332, EC 2.7.4.8). Catalysed by guanylate kinase: gmk (ORV05_18810).
(4) GDP <=> GTP. ATP + GDP <=> ADP + GTP (R00330, EC 2.7.4.6). Catalysed by nucleoside-diphosphate kinase: ndk.

Guanine ribonucleotide degradation, GMP => Urate (module M00959, partly present)
(1) GMP => Guanosine. GMP + H2O <=> Guanosine + Orthophosphate (R01227, EC 3.1.3.5). Catalysed by 5'-nucleotidase: ORV05_33415.
(2) Guanosine <=> Guanine. Guanosine + Orthophosphate <=> Guanine + alpha-D-Ribose 1-phosphate (R02147, EC 2.4.2.1). Catalysed by purine-nucleoside/S-methyl-5'-thioadenosine phosphorylase / adenosine deaminase: pgeF.
(3) Guanine => Xanthine. Reaction R01676.
(4) Xanthine => Urate. Reaction R02103 (ORV05_09170), as in step 1 of module M00546.

Further reactions
1-(5'-Phosphoribosyl)-5-amino-4-imidazolecarboxamide <=> 5-Amino-4-imidazolecarboxyamide. 1-(5'-Phosphoribosyl)-5-amino-4-imidazolecarboxamide + Diphosphate <=> 5-Amino-4-imidazolecarboxyamide + 5-Phospho-alpha-D-ribose 1-diphosphate (R04378, EC 2.4.2.7). Catalysed by adenine phosphoribosyltransferase: ORV05_21015.
Adenine => Hypoxanthine. Adenine + H2O <=> Hypoxanthine + Ammonia (R01244, EC 3.5.4.2). Catalysed by adenine deaminase: ORV05_13505.
Hypoxanthine => IMP. IMP + Diphosphate <=> Hypoxanthine + 5-Phospho-alpha-D-ribose 1-diphosphate (R01132, EC 2.4.2.8). Catalysed by hypoxanthine phosphoribosyltransferase: hpt (ORV05_35555).
dADP <=> dATP. ATP + dADP <=> ADP + dATP (R01137, EC 2.7.4.6). Catalysed by nucleoside-diphosphate kinase: ndk.
dAMP <=> Deoxyadenosine. dAMP + H2O <=> Deoxyadenosine + Orthophosphate (R02088, EC 3.1.3.5). Catalysed by 5'-nucleotidase: ORV05_33415.
AMP <=> Adenine. AMP + Diphosphate <=> Adenine + 5-Phospho-alpha-D-ribose 1-diphosphate (R00190, EC 2.4.2.7). Catalysed by adenine phosphoribosyltransferase: ORV05_21015.
Adenosine <=> Adenine. Adenosine + Orthophosphate <=> Adenine + alpha-D-Ribose 1-phosphate (R01561, EC 2.4.2.1). Catalysed by purine-nucleoside/S-methyl-5'-thioadenosine phosphorylase / adenosine deaminase: pgeF.
Xanthine => Xanthosine 5'-phosphate. Xanthosine 5'-phosphate + Diphosphate <=> Xanthine + 5-Phospho-alpha-D-ribose 1-diphosphate (R02142, EC 2.4.2.8). Catalysed by hypoxanthine phosphoribosyltransferase: hpt.
Xanthosine 5'-phosphate => Xanthosine. Xanthosine 5'-phosphate + H2O <=> Xanthosine + Orthophosphate (R02719, EC 3.1.3.5). Catalysed by 5'-nucleotidase: ORV05_33415.
Urea => HCO3- + Ammonia. Urea + 2 H2O <=> HCO3- + 2 Ammonia (R13420, EC 3.5.1.5). Catalysed by urease subunit beta: ORV05_00390.
Guanine => GMP. GMP + Diphosphate <=> Guanine + 5-Phospho-alpha-D-ribose 1-diphosphate (R01229, EC 2.4.2.8). Catalysed by hypoxanthine phosphoribosyltransferase: hpt.
dGDP <=> dGTP. ATP + dGDP <=> ADP + dGTP (R01857, EC 2.7.4.6). Catalysed by nucleoside-diphosphate kinase: ndk.
dGTP => dGMP. dGTP + H2O <=> dGMP + Diphosphate (R01855, EC 3.6.1.-). Catalysed by XTP/dITP diphosphohydrolase: rdgB (ORV05_26050).
dGMP <=> Deoxyguanosine. dGMP + H2O <=> Deoxyguanosine + Orthophosphate (R01968, EC 3.1.3.5). Catalysed by 5'-nucleotidase: ORV05_33415.
dGMP <=> dGDP. ATP + dGMP <=> ADP + dGDP (R02090, EC 2.7.4.8). Catalysed by guanylate kinase: gmk.
N6-Succino-2-amino-2'-deoxyadenylate => dZMP. N6-Succino-2-amino-2'-deoxyadenylate <=> dZMP + Fumarate (R12851, EC 4.3.2.2). Catalysed by adenylosuccinate lyase: purB.
dZMP => dZDP. dZMP + ATP <=> dZDP + ADP (R12852, EC 2.7.4.8). Catalysed by guanylate kinase: gmk.
dZDP => dZTP. dZDP + ATP <=> dZTP + ADP (R12853, EC 2.7.4.6). Catalysed by nucleoside-diphosphate kinase: ndk.
GTP => Guanosine 3'-diphosphate 5'-triphosphate. ATP + GTP <=> AMP + Guanosine 3'-diphosphate 5'-triphosphate (R00429, EC 2.7.6.5). Catalysed by GTP pyrophosphokinase: ORV05_33435.
IDP <=> ITP. ATP + IDP <=> ADP + ITP (R00722, EC 2.7.4.6). Catalysed by nucleoside-diphosphate kinase: ndk.
ITP => IMP. ITP + H2O <=> IMP + Diphosphate (R00720, EC 3.6.1.66). Catalysed by XTP/dITP diphosphohydrolase: rdgB.
XTP => Xanthosine 5'-phosphate. XTP + H2O <=> Xanthosine 5'-phosphate + Diphosphate (R02720, EC 3.6.1.66). Catalysed by XTP/dITP diphosphohydrolase: rdgB.
dIDP <=> dITP. ATP + dIDP <=> ADP + dITP (R03530, EC 2.7.4.6). Catalysed by nucleoside-diphosphate kinase: ndk.
dITP => 2'-Deoxyinosine 5'-phosphate. dITP + H2O <=> 2'-Deoxyinosine 5'-phosphate + Diphosphate (R03531, EC 3.6.1.66). Catalysed by XTP/dITP diphosphohydrolase: rdgB.
Sulfate => Adenylyl sulfate. ATP + Sulfate <=> Diphosphate + Adenylyl sulfate (R00529, EC 2.7.7.4). Catalysed by bifunctional enzyme CysN/CysC: cysN (ORV05_18150), cysC (ORV05_22350); sulfate adenylyltransferase subunit 1: ORV05_24055; sulfate adenylyltransferase subunit 2: cysD (ORV05_18145), cysD (ORV05_22355), cysD (ORV05_24050).
Adenylyl sulfate => 3'-Phosphoadenylyl sulfate. ATP + Adenylyl sulfate <=> ADP + 3'-Phosphoadenylyl sulfate (R00509, EC 2.7.1.25). Catalysed by bifunctional enzyme CysN/CysC: cysN, cysC.

Modules complete in this genome
De novo purine biosynthesis, PRPP + glutamine => IMP (M00048)
Adenine ribonucleotide biosynthesis, IMP => ADP,ATP (M00049)
